DTDP-L-rhamnose biosynthesis in Kineobactrum salinum

Class: Carbohydrate biosynthesis. Proteins placed by automatic annotation (unreviewed entries).

Member: dTDP-4-dehydrorhamnose 3,5-epimerase (EC 5.1.3.13). Genes: rfbC (G3T16_10225, A0A6C0U146)
  dTDP-4-dehydro-6-deoxy-alpha-D-glucose = dTDP-4-dehydro-beta-L-rhamnose [RHEA:16969]
Member: dTDP-4-dehydrorhamnose reductase (EC 1.1.1.133). Genes: rfbD (G3T16_10030, A0A6C0U0Q9), G3T16_13280 (A0A6C0U325)
  dTDP-beta-L-rhamnose + NADP(+) = dTDP-4-dehydro-beta-L-rhamnose + NADPH + H(+) [RHEA:21796]
